L-proline biosynthesis in Brugia pahangi

Class: Amino-acid biosynthesis. Proteins placed by automatic annotation (unreviewed entries).

Sub-pathway: L-proline from L-glutamate 5-semialdehyde
Step 1 of 1: pyrroline-5-carboxylate reductase (EC 1.5.1.2). Genes: BPAG_LOCUS1853 (A0A0N4T148)
  L-proline + NADP(+) = (S)-1-pyrroline-5-carboxylate + NADPH + 2 H(+) [RHEA:14109]
